Osteoclast differentiation - Rhinolophus ferrumequinum (greater horseshoe bat)
KEGG pathway rfq04380
Organism: Rhinolophus ferrumequinum (greater horseshoe bat) (Eukaryotes > Animals > Mammals > Chiroptera)
Derived from the reference map by orthology, which does not show that the pathway is active here.
Class: Organismal Systems > Development and regeneration

The osteoclasts, multinucleared cells originating from the hematopoietic monocyte-macrophage lineage, are responsible for bone resorption. Osteoclastogenesis is mainly regulated by signaling pathways activated by RANK and immune receptors, whose ligands are expressed on the surface of osteoblasts. Signaling from RANK changes gene expression patterns through transcription factors like NFATc1 and characterizes the active osteoclast.

## Interactions and regulation (reference wiring, genes placed by orthology)
* CSF1 activates CSF1R.
* CSF1R indirectly activates GRB2 and PIK3R3 group (PIK3R3, PIK3R1, PIK3R2, PIK3CD, PIK3CA, PIK3CB).
* GRB2 indirectly activates MAPK1.
* PIK3R3 group indirectly activates AKT3/AKT2/AKT1.
* IFNG activates IFNGR1/IFNGR2.
* IFNGR1/IFNGR2 indirectly activates STAT1.
* STAT1 indirectly inhibits TRAF6/TRAF2.
* TRAF6/TRAF2 activates the complex of MAP3K7 + TAB1/TAB2.
* TRAF6/TRAF2 binds LCK/FYN and GAB2.
* TRAF6/TRAF2 indirectly activates RAC1 and MAP3K14.
* LCK/FYN indirectly activates PIK3R3 group.
* MAP3K14 activates CHUK by phosphorylation.
* CHUK activates RELB/NFKB2 by phosphorylation.
* RELB/NFKB2 induces expression of NFATC1 and IFNB1.
* GAB2 binds PLCG2.
* RAC1 activates NOX1 group (NOX1, NCF2, NCF1, NCF4, 117035466 [CYBA]).
* IL1A/IL1B activates IL1R1.
* IL1R1 indirectly activates TRAF6/TRAF2.
* CYLD inhibits TRAF6/TRAF2.
* CYLD binds SQSTM1.
* SQSTM1 binds TRAF6/TRAF2.
* TNF activates TNFRSF1A.
* TNFRSF1A activates TRAF6/TRAF2.
* TGFB1/TGFB2 activates TGFBR1/TGFBR2/117015163 [TGFBR1].
* TNFRSF11B inhibits TNFSF11.
* TNFSF11 activates TNFRSF11A.
* TNFRSF11A activates TRAF6/TRAF2.
* TNFRSF11A indirectly activates BTK/TEC.
* TNFRSF11A indirectly activates FCGR1A/FCGR2B/FCGR3A and TYROBP by phosphorylation.
* BTK/TEC activates PLCG2 by phosphorylation.
* BTK/TEC binds BLNK/LCP2.
* BLNK/LCP2 binds PLCG2.
* FHL2 inhibits TRAF6/TRAF2.
* MAP3K7 indirectly activates MAP2K1, MAP2K6 and MAP2K7 by phosphorylation.
* MAP3K7 activates IKBKB by phosphorylation.
* IKBKB phosphorylates NFKBIA.
* NFKBIA dissociates from NFKB1/RELA.
* NFKB1/RELA induces expression of NFATC1 and IFNB1.
* MAP2K6 activates MAPK13 group (MAPK13, MAPK11, MAPK12, MAPK14) by phosphorylation.
* MAPK13 group activates FOS group (FOS, FOSL1, FOSL2, FOSB, JUN, JUND, JUNB) by phosphorylation.
* FOS group induces expression of NFATC1, IFNB1, CTSK, ACP5, CALCR and ITGB3.
* MAP2K7 activates MAPK8 group (MAPK8, MAPK10, MAPK9, 117026302 [JNK]) by phosphorylation.
* MAPK8 group activates FOS group by phosphorylation.
* The complex of OSCAR group (OSCAR, 117034503 [LILR], 117034506 [LILR], 117034508 [LILR], 117034712 [LILR], 117035428 [LILR], 117034859 [LILR], 117034882 [LILR]) + FCGR1A/FCGR2B/FCGR3A binds SYK.
* SYK activates BLNK/LCP2 by phosphorylation.
* The complex of TREM2 group (TREM2, 117015735 [SIRPA_B1_G], 117015977 [SIRPA_B1_G], 117016181 [SIRPA_B1_G]) + TYROBP binds SYK.
* Hydrogen peroxide indirectly activates MAPK13 group and MAPK8 group.
* PPP3CB group (PPP3CB, PPP3CA, PPP3CC, PPP3R2, PPP3R1) activates NFATC1 by dephosphorylation.
* NFATC1 induces expression of CTSK, ACP5, CALCR and ITGB3.
* IFNB1 activates IFNAR1/IFNAR2.
* IFNAR1/IFNAR2 binds JAK1/TYK2.
* JAK1/TYK2 activates STAT1/STAT2 by phosphorylation.
* STAT1/STAT2 binds IRF9.
* IRF9 indirectly inhibits FOS.
* SOCS1/SOCS3 binds JAK1/TYK2.
* CAMK4 activates CREB1 by phosphorylation.
* CREB1 induces expression of CTSK, ACP5, CALCR, ITGB3 and FOS.
* PPARG induces expression of FOS.

## Genes
* CSF1 (117014994): macrophage colony-stimulating factor 1 isoform X1 [K05453]
* CSF1R (117016537): macrophage colony-stimulating factor 1 receptor [K05090; EC 2.7.10.1]
* GRB2 (117013296): growth factor receptor-bound protein 2 [K04364]
* MAPK1 (117017296): mitogen-activated protein kinase 1 [K04371; EC 2.7.11.24]
* PIK3CD (117027443): phosphatidylinositol 4,5-bisphosphate 3-kinase catalytic subunit delta isoform isoform X1 [K00922; EC 2.7.1.153]
* PIK3CA (117035064): phosphatidylinositol 4,5-bisphosphate 3-kinase catalytic subunit alpha isoform [K00922; EC 2.7.1.153]
* PIK3CB (117037029): phosphatidylinositol 4,5-bisphosphate 3-kinase catalytic subunit beta isoform [K00922; EC 2.7.1.153]
* PIK3R3 (117027160): phosphoinositide-3-kinase regulatory subunit alpha/beta/delta [K02649]
* PIK3R1 (117024531): phosphatidylinositol 3-kinase regulatory subunit alpha isoform X1 [K02649]
* PIK3R2 (117038261): phosphatidylinositol 3-kinase regulatory subunit beta isoform X1 [K02649]
* AKT3 (117018458): RAC-gamma serine/threonine-protein kinase isoform X1 [K04456; EC 2.7.11.1]
* AKT2 (117035083): RAC-beta serine/threonine-protein kinase [K04456; EC 2.7.11.1]
* AKT1 (117023560): RAC-alpha serine/threonine-protein kinase isoform X1 [K04456; EC 2.7.11.1]
* IFNG (117029185): interferon gamma [K04687]
* IFNGR1 (117020615): interferon gamma receptor 1 [K05132]
* IFNGR2 (117036042): interferon gamma receptor 2 [K05133]
* STAT1 (117025725): signal transducer and activator of transcription 1-alpha/beta [K11220]
* IL1A (117019304): interleukin-1 alpha [K04383]
* IL1B (117019267): interleukin-1 beta [K04519]
* IL1R1 (117033297): interleukin-1 receptor type 1 [K04386]
* TNF (117020338): tumor necrosis factor [K03156]
* TNFRSF1A (117028184): tumor necrosis factor receptor superfamily member 1A [K03158]
* TGFB1 (117035087): transforming growth factor beta-1 proprotein [K13375]
* TGFB2 (117018527): transforming growth factor beta-2 proprotein isoform X1 [K13376]
* TGFBR1 (117032431): TGF-beta receptor type-1 isoform X1 [K04674; EC 2.7.11.30]
* 117015163: TGF-beta receptor type-1-like [K04674; EC 2.7.11.30]
* TGFBR2 (117036921): LOW QUALITY PROTEIN: TGF-beta receptor type-2 [K04388; EC 2.7.11.30]
* TNFSF11 (117021430): tumor necrosis factor ligand superfamily member 11 [K05473]
* TNFRSF11A (117038716): tumor necrosis factor receptor superfamily member 11A isoform X1 [K05147]
* TNFRSF11B (117033796): tumor necrosis factor receptor superfamily member 11B [K05148]
* TRAF2 (117031652): TNF receptor-associated factor 2 [K03173; EC 2.3.2.27]
* TRAF6 (117030261): TNF receptor-associated factor 6 [K03175; EC 2.3.2.27]
* LCK (117027840): tyrosine-protein kinase Lck [K05856; EC 2.7.10.2]
* FYN (117020052): tyrosine-protein kinase Fyn isoform X1 [K05703; EC 2.7.10.2]
* MAP3K14 (117013869): mitogen-activated protein kinase kinase kinase 14 [K04466; EC 2.7.11.25]
* CHUK (117036177): inhibitor of nuclear factor kappa-B kinase subunit alpha isoform X1 [K04467; EC 2.7.11.10]
* RELB (117035380): transcription factor RelB [K09253]
* NFKB2 (117035904): nuclear factor NF-kappa-B p100 subunit [K04469]
* MAP3K7 (117020162): mitogen-activated protein kinase kinase kinase 7 isoform X1 [K04427; EC 2.7.11.25]
* TAB1 (117029047): TGF-beta-activated kinase 1 and MAP3K7-binding protein 1 isoform X1 [K04403]
* TAB2 (117020204): TGF-beta-activated kinase 1 and MAP3K7-binding protein 2 [K04404]
* IKBKG (117020791): NF-kappa-B essential modulator isoform X1 [K07210]
* IKBKB (117021384): inhibitor of nuclear factor kappa-B kinase subunit beta isoform X1 [K07209; EC 2.7.11.10]
* NFKBIA (117024116): NF-kappa-B inhibitor alpha [K04734]
* RELA (117030742): transcription factor p65 isoform X1 [K04735]
* NFKB1 (117022439): nuclear factor NF-kappa-B p105 subunit isoform X1 [K02580]
* NFATC2 (117016044): nuclear factor of activated T-cells, cytoplasmic 2 isoform X1 [K17332]
* NFATC1 (117011750): nuclear factor of activated T-cells, cytoplasmic 1 isoform X1 [K04446]
* IFNB1 (117032413): interferon beta [K05415]
* MAP2K1 (117022968): dual specificity mitogen-activated protein kinase kinase 1 [K04368; EC 2.7.12.2]
* MAP2K6 (117013904): dual specificity mitogen-activated protein kinase kinase 6 isoform X1 [K04433; EC 2.7.12.2]
* MAPK13 (117020595): mitogen-activated protein kinase 13 [K04441; EC 2.7.11.24]
* MAPK11 (117029085): mitogen-activated protein kinase 11 isoform X1 [K04441; EC 2.7.11.24]
* MAPK12 (117029232): mitogen-activated protein kinase 12 isoform X1 [K04441; EC 2.7.11.24]
* MAPK14 (117016461): mitogen-activated protein kinase 14 isoform X1 [K04441; EC 2.7.11.24]
* MAP2K7 (117037761): dual specificity mitogen-activated protein kinase kinase 7 isoform X1 [K04431; EC 2.7.12.2]
* 117026302: mitogen-activated protein kinase 8-like [K04440; EC 2.7.11.24]
* MAPK8 (117035933): mitogen-activated protein kinase 8 isoform X1 [K04440; EC 2.7.11.24]
* MAPK10 (117022220): mitogen-activated protein kinase 10 isoform X1 [K04440; EC 2.7.11.24]
* MAPK9 (117016634): mitogen-activated protein kinase 9 isoform X1 [K04440; EC 2.7.11.24]
* FOS (117024158): proto-oncogene c-Fos [K04379]
* FOSB (117035643): protein fosB isoform X1 [K09029]
* FOSL2 (117032843): fos-related antigen 2 isoform X1 [K09030]
* FOSL1 (117030050): fos-related antigen 1 isoform X1 [K04502]
* JUN (117027175): transcription factor AP-1 [K04448]
* JUND (117037717): transcription factor jun-D [K04449]
* JUNB (117038370): transcription factor jun-B [K09028]
* RAC1 (117016447): ras-related C3 botulinum toxin substrate 1 [K04392]
* NOX1 (117025704): NADPH oxidase 1 isoform X1 [K08008]
* 117035466: cytochrome b-245 light chain [K08009]
* NCF2 (117015215): neutrophil cytosol factor 2 [K08010]
* NCF1 (117025330): neutrophil cytosol factor 1 isoform X1 [K08011]
* NCF4 (117028328): neutrophil cytosol factor 4 [K08012]
* BTK (117024681): tyrosine-protein kinase BTK [K07370; EC 2.7.10.2]
* TEC (117021993): tyrosine-protein kinase Tec isoform X1 [K07364; EC 2.7.10.2]
* OSCAR (117034511): osteoclast-associated immunoglobulin-like receptor [K14377]
* 117034503: leukocyte immunoglobulin-like receptor subfamily B member 3 isoform X1 [K06512]
* 117034506: leukocyte immunoglobulin-like receptor subfamily A member 5 isoform X1 [K06512]
* 117034508: leukocyte immunoglobulin-like receptor subfamily A member 5 isoform X1 [K06512]
* 117034712: leukocyte immunoglobulin-like receptor subfamily A member 6 [K06512]
* 117035428: leukocyte immunoglobulin-like receptor subfamily A member 6 [K06512]
* 117034859: leukocyte immunoglobulin-like receptor subfamily B member 4 [K06512]
* 117034882: LOW QUALITY PROTEIN: leukocyte immunoglobulin-like receptor subfamily B member 3 [K06512]
* FCGR1A (117015259): high affinity immunoglobulin gamma Fc receptor I isoform X1 [K06498]
* FCGR2B (117014583): low affinity immunoglobulin gamma Fc region receptor II-b [K12560]
* FCGR3A (117014648): low affinity immunoglobulin gamma Fc region receptor III-A [K06463]
* TREM2 (117020341): triggering receptor expressed on myeloid cells 2 [K14378]
* 117015735: tyrosine-protein phosphatase non-receptor type substrate 1-like isoform X1 [K06551]
* 117015977: signal-regulatory protein beta-1-like [K06551]
* 117016181: signal-regulatory protein beta-1-like [K06551]
* TYROBP (117034989): TYRO protein tyrosine kinase-binding protein isoform X1 [K07992]
* SYK (117031968): tyrosine-protein kinase SYK [K05855; EC 2.7.10.2]
* BLNK (117035915): B-cell linker protein [K07371]
* LCP2 (117016883): lymphocyte cytosolic protein 2 [K07361]
* PLCG2 (117034806): 1-phosphatidylinositol 4,5-bisphosphate phosphodiesterase gamma-2 [K05859; EC 3.1.4.11]
* ITPR1 (117037173): inositol 1,4,5-trisphosphate receptor type 1 isoform X1 [K04958]
* ITPR2 (117028439): inositol 1,4,5-trisphosphate receptor type 2 isoform X1 [K04959]
* ITPR3 (117020871): inositol 1,4,5-trisphosphate receptor type 3 [K04960]
* ATP2A2 (117017773): sarcoplasmic/endoplasmic reticulum calcium ATPase 2 [K05853; EC 7.2.2.10]
* ATP2A1 (117019508): sarcoplasmic/endoplasmic reticulum calcium ATPase 1 isoform X1 [K05853; EC 7.2.2.10]
* ATP2A3 (117013297): sarcoplasmic/endoplasmic reticulum calcium ATPase 3 isoform X1 [K05853; EC 7.2.2.10]
* TMEM64 (117034176): transmembrane protein 64 [K26770]
* PPP3CB (117035970): LOW QUALITY PROTEIN: serine/threonine-protein phosphatase 2B catalytic subunit beta isoform [K04348; EC 3.1.3.16]
* PPP3CA (117022051): serine/threonine-protein phosphatase 2B catalytic subunit alpha isoform isoform X1 [K04348; EC 3.1.3.16]
* PPP3CC (117037738): serine/threonine-protein phosphatase 2B catalytic subunit gamma isoform isoform X1 [K04348; EC 3.1.3.16]
* PPP3R2 (117032505): calcineurin subunit B type 2 [K06268]
* PPP3R1 (117033213): calcineurin subunit B type 1 isoform X1 [K06268]
* CAMK4 (117024996): calcium/calmodulin-dependent protein kinase type IV [K05869; EC 2.7.11.17]
* CREB1 (117025697): cyclic AMP-responsive element-binding protein 1 isoform X1 [K05870]
* SPI1 (117029996): transcription factor PU.1 isoform X1 [K09438]
* MITF (117036993): microphthalmia-associated transcription factor isoform X1 [K09455]
* CTSK (117014590): cathepsin K [K01371; EC 3.4.22.38]
* ACP5 (117037388): tartrate-resistant acid phosphatase type 5 [K14379; EC 3.1.3.2]
* CALCR (117012130): calcitonin receptor [K04576]
* ITGB3 (117013435): integrin beta-3 [K06493]
* PPARG (117037017): peroxisome proliferator-activated receptor gamma isoform X1 [K08530]
* IFNAR1 (117035219): interferon alpha/beta receptor 1 isoform X1 [K05130]
* IFNAR2 (117036856): interferon alpha/beta receptor 2 [K05131]
* JAK1 (117026596): tyrosine-protein kinase JAK1 [K11217; EC 2.7.10.2]
* TYK2 (117038141): non-receptor tyrosine-protein kinase TYK2 isoform X1 [K11219; EC 2.7.10.2]
* STAT2 (117028885): signal transducer and activator of transcription 2 [K11221]
* IRF9 (117022771): interferon regulatory factor 9 isoform X1 [K04693]
* SOCS1 (117019816): suppressor of cytokine signaling 1 [K04694]
* SOCS3 (117014077): suppressor of cytokine signaling 3 [K04696]
* GAB2 (117030648): GRB2-associated-binding protein 2 isoform X1 [K08091]
* FHL2 (117020125): four and a half LIM domains protein 2 isoform X1 [K14380]
* CYLD (117034734): LOW QUALITY PROTEIN: ubiquitin carboxyl-terminal hydrolase CYLD [K08601; EC 3.4.19.12]
* SQSTM1 (117016671): sequestosome-1 [K14381]

## Compounds on the reference map, across all species
Hydrogen peroxide; Calcium cation; D-myo-Inositol 1,4,5-trisphosphate

## Related pathways
* MAPK signaling pathway; Calcium signaling pathway; NF-kappa B signaling pathway; PI3K-Akt signaling pathway; JAK-STAT signaling pathway
